Lipoprotein biosynthesis (diacylglyceryl transfer) in Litoreibacter halocynthiae

Class: Protein modification. Proteins placed by automatic annotation (unreviewed entries).

Member: phosphatidylglycerol--prolipoprotein diacylglyceryl transferase (EC 2.5.1.145). Genes: lgt (BDE40_0157, A0A4V3EWP4)
  L-cysteinyl-[prolipoprotein] + a 1,2-diacyl-sn-glycero-3-phospho-(1'-sn-glycerol) = an S-1,2-diacyl-sn-glyceryl-L-cysteinyl-[prolipoprotein] + sn-glycerol 1-phosphate + H(+) [RHEA:56712]
